superpathway of anthocyanin biosynthesis (from pelargonidin 3-O-glucoside)

Organism: Quercus lobata
Source: ValleyoakCyc enzyme list, placed on PMN pathways by enzyme name (computationally predicted pathway/genome database)

Steps:
1. UDP-α-D-glucose + pelargonidin-3-O-β-D-glucoside => pelargonidin 3-O-sophoroside + UDP + H+ (EC 2.4.1.-; RXN-8177)
   enzyme: anthocyanidin 3-O-glucoside 2''-O-glucosyltransferase, encoded by QL04P045648, QL04P047806, QL08P040893, QL08P040908, QL08P040922, QL10P014021, QL10P014029, QL10P014041
[pelargonidin conjugates biosynthesis]
2. UDP-β-L-rhamnose + pelargonidin-3-O-β-D-glucoside => pelargonidin-3-O-rutinoside + UDP + H+ (EC 2.4.1.-; RXN-7830)
   no enzyme is linked to this step in the database
3. UDP-α-D-glucose + pelargonidin-3-O-rutinoside => pelargonidin-3-O-rutinoside-5-O-β-D-glucoside + UDP + H+ (EC 2.4.1.116; RXN-7832)
   no enzyme is linked to this step in the database
4. pelargonidin-3-O-β-D-glucoside + UDP-α-D-glucose => pelargonidin-3,5-di-O-β-D-glucoside + UDP (EC 2.4.1; RXN-7828)
   no enzyme is linked to this step in the database
5. pelargonidin-3-O-β-D-glucoside + malonyl-CoA => pelargonidin-3-O-(6-O-malonyl-β-D-glucoside) + coenzyme A (EC 2.3.1.171; RXN-7834)
   no enzyme is linked to this step in the database
6. pelargonidin-3-O-β-D-glucoside + (E)-caffeoyl-CoA => pelargonidin 3-O-β-D-caffeoylglucoside + pelargonidin 3-O-β-D-caffeoylglucoside + coenzyme A (EC 2.3.1; RXN-7997)
   no enzyme is linked to this step in the database
7. (E)-4-coumaroyl-CoA + pelargonidin-3-O-β-D-glucoside => pelargonidin 3-O-β-D-p-coumaroylglucoside + coenzyme A (EC 2.3.1.-; RXN-7998)
   enzyme: anthocyanidin 3-O-glucoside 6''-O-acyltransferase, encoded by QL07P012097, QL09P046601, QL10P049088, QL10P049107, QL10P049112, QL10P049122, QL10P049144, QL10P049147, QL03P028550, QL03P028553, QL03P055412
[salvianin biosynthesis]
8. UDP-α-D-glucose + pelargonidin 3-O-β-D-caffeoylglucoside => bisdemalonylsalvianin + UDP (EC 2.4.1; RXN-8140)
   no enzyme is linked to this step in the database
   follows step 6
9. pelargonidin-3,5-di-O-β-D-glucoside + (E)-caffeoyl-CoA => bisdemalonylsalvianin + coenzyme A (EC 2.3.1; RXN-8138)
   no enzyme is linked to this step in the database
   follows step 4
10. bisdemalonylsalvianin + malonyl-CoA => coenzyme A + monodemalonylsalvianin (EC 2.3.1.172; 2.3.1.172-RXN)
   no enzyme is linked to this step in the database
   follows step 8
11. monodemalonylsalvianin + malonyl-CoA => salvianin + coenzyme A (EC 2.3.1.214; RXN-8139)
   enzyme: anthocyanin 5-O-glucoside-4'''-O-malonyltransferase, encoded by QL10P004627

Genes (20): QL04P045648, QL04P047806, QL08P040893, QL08P040908, QL08P040922, QL10P014021, QL10P014029, QL10P014041, QL07P012097, QL09P046601, QL10P049088, QL10P049107, QL10P049112, QL10P049122, QL10P049144, QL10P049147, QL03P028550, QL03P028553, QL03P055412, QL10P004627

Identifier: PWY-5312
Pathway class: Anthocyanin Biosynthesis
Sub-pathways: pelargonidin conjugates biosynthesis; salvianin biosynthesis
Expected taxonomic range: Spermatophyta
Expected taxonomic range: Magnoliopsida
References: PMID 11809447, 10066805, 10845463, 12481098, 15842621, 15165190, 11905966, 751641, 11598135

Summary (from the reference record of this pathway):
General background: The superpathway of anthocyanin biosynthesis that originates from pelargonidin 3-O-glucoside comprises the formation of compounds such as salvianin, anthocyanidin sophoroside and pelargondin conjugates. Those anthocyanins contribute to the wide variation of flower colors in various species being likewise attractive for pollinating insects and floriculturists. Salvianin, the predominant anthocyanin causing the scarlet flower coloration of Salvia splendens has two malonyl groups linked to the 4" and 6"-hydroxyl groups of the 5-glucosyl moiety [PMID 11809447]. Its biosynthesis represents a species-specific variety of the decoration of pelargonin that involves glucosylation and aromatic and aliphatic acylation to increase stability, solubility and color variation of the chromophoric anthocyanins [PMID 10066805] [PMID 10845463]. Anthocyanins are produced in two distinguished sets of reactions, the first one (early-stage) leading to the first stable anthocyanidin, i.e. anthocyanidin-3-O-glucosides and the second one (late-stage) comprising further modification of those compounds such as glycosylation, acylation and methylation. These late-stage reactions are concerned with fine adjustment for a variety of floral color which is diverse and less understood than the steps involved in the early-stage reactions [PMID 10066805] [PMID 10845463]. The decoration of pelargonidin is typical for a variety of plants such as Perilla frutescens, Verbena hybrida, Silene dioica [PMID 10066805] and Dahlia variabilis [PMID 12481098]. Many of the above mentioned plants are characterized by anthocyanins that are intermediately 5-O-glucosylated. Antocyanidins often occur as sophoroside, i.e. a diglucoside that consists of glucose attached to the 2''-O-position of the 3-O-glucose moiety of anthocyanidins. The anthocyanidin that confers the bright blue color to Ipomoea nil (a member of the Convolvulacea) is a sophoroside that forms a complex with several caffeoyl residues, known as Wedding Bells Anthocyanin (HBA). Reddish-brown flowers of dusky mutants of Ipomoea nil contain Heavenly Blue Antocyanin (WBA) representing the most favorite flower hue for Japanese floriculturists [PMID 15842621]. About the pathways: Salvianin Pelargonidin 3-O-β-D-glucoside represents the starting compound that is stepwise converted into bisdemalonylsalvianin, the precursor for the aliphatic acylation with malonyl-CoA. Those reactions involve 5-O-glucosylation [PMID 10066805] and 3-aromatic acylation with caffeic acid [PMID 10845463] which may proceed via two parallel pathway branches. Bisdemalonylsalvianin is further malonylated twice on its 5-O-glucosidic moiety which is carried out by two different regio-specific malonyltransferases [PMID 11598135] [PMID 15165190]. Pelargonidin conjugates The 5-O-glucosylation of anthocyanidin-3-O-glucosides, catalyzed by the anthocyanin 5-O-glucosyltransferase (5-GT) does not significantly change the color of anthocyanins but is important for further modification of anthocyanin molecules [PMID 11905966] [PMID 10066805]. A significant contribution to intensification of color and color shift towards blue is accomplished by aromatic acylation with hydroxycinnamic acids of the anthocyanin molecules due to a bathochromic shift. The enzyme catalyzing this step, anthocyanin 3-O-glucoside-6"-O-acyltransferase has been characterized in Perilla frutescens [PMID 10845463]. The exact metabolic succession of aromatic acylation (C-ring 3-position, A-ring 5-position) of the anthocyanin glucosides (mono-, diglucoside) is not known and may depend on the species involved. The malonylation of anthocyanins, for instance catalyzed by the anthocyanidin 3-O-glucoside-6"-O-malonyltransferase [PMID 12481098] generally occurs under strict regiocontrol during the late stage of their biosynthesis. Other modifications of the anthocyanins involve further glycosylations catalyzed by anthocyanidin 3-O-glucoside-6"-O-rhamnosyltransferase and anthocyanidin 3-O-rutinoside-5-O-glucosyltransferase [PMID 751641]. Anthocyanin sophoroside The crucial step in the formation of anthocyanidin sophoroside as precursors for HBA and WBA in Ipomoea is catalyzed by the anthocyanidin 3-O-glucoside 2-O''-glucosyltransferase (3GGT). The enzyme adds glucose to anthocyanidin 3-glucosides at the 2''-O-position of the glucose moiety forming the corresponding sophorosides. Although the enzyme accepts all three major anthocyanidin 3-O-glucoside, anthocyanidin 3,5-diglucoside are not suitable substrates for the 3GGT [PMID 15842621].
